MapMan bin: RNA processing > RNA surveillance > exosome complex
Species: Cardamine hirsuta
Database: MapMan bin assignment (PLAZA 5.0)
Identifier: 16.4.1
Parent bin: RNA processing > RNA surveillance
Child terms with annotated genes: RNA processing > RNA surveillance > exosome complex > EXO9 core complex (15); RNA processing > RNA surveillance > exosome complex > associated co-factor activities (18)

RNA processing > RNA surveillance > exosome complex > EXO9 core complex (15):
- CARHR052860
- CARHR170880
- CARHR002730
- CARHR054000
- CARHR235170
- CARHR054740
- CARHR154600
- CARHR240100
- CARHR054010
- CARHR082460
- CARHR059710
- CARHR263660
- CARHR120580
- CARHR171930
- CARHR154650

RNA processing > RNA surveillance > exosome complex > associated co-factor activities (18):
CARHR059670, CARHR055540, CARHR261150, CARHR179120, CARHR266920, CARHR107670, CARHR214050, CARHR084080, CARHR149120, CARHR021940, CARHR070190, CARHR126240, CARHR070760, CARHR216730, CARHR237730, CARHR202670, CARHR155590, CARHR053350
